D-ribose degradation in Glycomyces sambucus

Class: Carbohydrate metabolism. Proteins placed by automatic annotation (unreviewed entries).

Sub-pathway: D-ribose 5-phosphate from beta-D-ribopyranose
Step 2 of 2: ribokinase (EC 2.7.1.15). Genes: rbsK (SAMN05216298_1498, A0A1G9F0B3), rbsK (SAMN05216298_2894, A0A1G9HYD7)
  D-ribose + ATP = D-ribose 5-phosphate + ADP + H(+) [RHEA:13697]
